Ammonia assimilation cycle

Organism: Lolium perenne
Source: Plant Reactome R-LPR-1119443; GO: ammonia assimilation cycle (GO:0019676)

Inferred computationally, by protein orthology, from the curated rice pathway; names of forms and residue numbers follow that pathway's proteins.

Part of: Inorganic nutrients metabolism

Steps, following the curated links (steps without a link are placed after those that make their inputs):

Step 1: Formation of L-Gln from L-Glu in plastid
Reaction: ATP + L-Glu + NH3 → ADP + L-Gln + Pi
Takes place in: plastid stroma
Catalyst: LOC127336811, glutamine synthetase activity (EC 6.3.1.2)
Where:
  L-Glu = L-glutamate(1-)
  L-Gln = L-glutamine zwitterion
Leads to: step 2, step 3

Step 2: Conversion of L-Gln to L-Glu catalyzed by NADH-GOGAT
Reaction: NADH + H+ + 2OG + L-Gln → NAD+ + L-Glu
Takes place in: plastid stroma
Catalyst: LOC127343353 [chloroplast stroma], glutamate synthase (NADH) activity (EC 1.4.1.14)
Where:
  2OG = 2-oxoglutarate(2-)

Step 3: Conversion of L-Gln to L-Glu catalyzed by Fd-GOGAT
Reaction: 2OG + a reduced ferredoxin + L-Gln → an oxidized ferredoxin + L-Glu
Takes place in: plastid stroma
Catalyst: KYUSg_chr2.6003 [chloroplast stroma], glutamate synthase (ferredoxin) activity (EC 1.4.7.1)

Step 4: Formation of L-Gln from L-Glu in cytosol
Reaction: NH3 + ATP + L-Glu → ADP + L-Gln + Pi
Takes place in: cytosol
Catalyst: glutamate-ammonia ligase, glutamine synthetase activity (EC 6.3.1.2)
Where:
  glutamate-ammonia ligase = any of Homologues of glutamate-ammonia ligase, LOC127293176, LOC127306219
  Homologues of glutamate-ammonia ligase = any of LOC127296441, LOC127296440
Leads on, in another pathway, to: L-glutamine+2-oxaloglutarate+ 2 reduced ferredoxins->2 L-glutamate+2 oxidized ferredoxins (in Glutamate biosynthesis V); glutamate synthesis (NADH dependent) plastidic (in Glutamate biosynthesis IV)

Participating genes (7): KYUSg_chr2.6003, LOC127293176, LOC127296440, LOC127296441, LOC127306219, LOC127336811, LOC127343353